Organism: Streptomyces lydicamycinicus. Proteins placed by automatic annotation (unreviewed entries).

Member: glucosamine-1-phosphate N-acetyltransferase (EC 2.3.1.157); UDP-N-acetylglucosamine diphosphorylase (EC 2.7.7.23). Genes: glmU (TPA0598_05_04390, A0A0P4RAV2)
  alpha-D-glucosamine 1-phosphate + acetyl-CoA = N-acetyl-alpha-D-glucosamine 1-phosphate + CoA + H(+) [RHEA:13725]
  N-acetyl-alpha-D-glucosamine 1-phosphate + UTP + H(+) = UDP-N-acetyl-alpha-D-glucosamine + diphosphate [RHEA:13509]

Pathway: LPS lipid A biosynthesis (bacterial outer membrane biogenesis) in Streptomyces lydicamycinicus.
